Pentose phosphate pathway in Aceticella autotrophica 3443-3Ac

Genome GCF_017357865.1 (Clostridia); 4 of 8 orthologous groups present.

- Rpe, Ribulose-5-phosphate 3-epimerase (COG0036; EC 5.1.3.1): ACETAC_RS07130 (WP_284679347.1, 217 aa)
  D-ribulose 5-phosphate = D-xylulose 5-phosphate
- RpiB, Ribose 5-phosphate isomerase B (COG0698; EC 5.3.1.6): ACETAC_RS09315 (WP_284679729.1, 148 aa)
  aldehydo-D-ribose 5-phosphate = D-ribulose 5-phosphate
- TktA, Transketolase (COG0021; EC 2.2.1.1): ACETAC_RS04005 (WP_284680750.1, 666 aa)
  D-sedoheptulose 7-phosphate + D-glyceraldehyde 3-phosphate = aldehydo-D-ribose 5-phosphate + D-xylulose 5-phosphate
- TalB, Transaldolase (COG0176; EC 2.2.1.2): ACETAC_RS09360 (WP_284679738.1, 215 aa)
  D-sedoheptulose 7-phosphate + D-glyceraldehyde 3-phosphate = D-erythrose 4-phosphate + beta-D-fructose 6-phosphate
Not found in this genome: Zwf (COG0364), Pgl (COG0363), Gnd (COG0362), RpiA (COG0120)
